A KEGG organism pathway
Organism: Ochotona princeps (American pika) (Eukaryotes > Animals > Mammals > Lagomorpha)
Projected from a reference pathway through KEGG orthologs, so not all of it need apply to this organism.

Interactions and regulation (reference wiring, genes placed by orthology)
TLR9 activates MYD88.
TLR2/TLR4 activates MYD88.
HGF activates MET.
ITGAL/ITGB2 binds ICAM1.
CD40LG binds CD40.

Genes
TNF (101525561): tumor necrosis factor isoform X2 [K03156]
CD40 (101522956): tumor necrosis factor receptor superfamily member 5 [K03160]
CD40LG (101526084): CD40 ligand [K03161]
CR1 (101527358): LOW QUALITY PROTEIN: complement receptor type 1 [K04011]
IL1B (101529213): interleukin-1 beta [K04519]
LRP1 (101521616): prolow-density lipoprotein receptor-related protein 1 [K04550]
COMP (101521997): cartilage oligomeric matrix protein [K04659]
THBS4 (101523524): thrombospondin-4 [K04659]
THBS2 (101529159): thrombospondin-2 [K04659]
THBS3 (101532148): thrombospondin-3 isoform X1 [K04659]
IFNG (101517557): interferon gamma [K04687]
MYD88 (101524248): myeloid differentiation primary response protein MyD88 isoform X2 [K04729]
MET (101535058): hepatocyte growth factor receptor [K05099; EC 2.7.10.1]
IL6 (101531329): interleukin-6 precursor [K05405]
IL12A (101518190): interleukin-12 subunit alpha [K05406]
CSF3 (101530131): granulocyte colony-stimulating factor [K05423]
IL10 (101529586): interleukin-10 [K05443]
HGF (101536351): hepatocyte growth factor isoform X1 [K05460]
IL18 (101536496): interleukin-18 [K05482]
ITGAL (101536679): integrin alpha-L [K05718]
SDC1 (101517556): syndecan-1 [K06257]
CD36 (101516681): platelet glycoprotein 4 [K06259]
ITGB2 (101518820): integrin beta-2 [K06464]
PECAM1 (101532072): platelet endothelial cell adhesion molecule [K06471]
ICAM1 (101533287): intercellular adhesion molecule 1 [K06490]
SELP (101532543): LOW QUALITY PROTEIN: P-selectin [K06496]
CD81 (105942555): CD81 antigen [K06508]
VCAM1 (101536660): vascular cell adhesion protein 1 isoform X1 [K06527]
ACKR1 (101536017): atypical chemokine receptor 1 [K06574]
GYPC (101521594): glycophorin C [K06576]
CXCL8 (101535726): interleukin-8 [K10030]
TLR2 (101523730): toll-like receptor 2 [K10159]
TLR4 (101536535): toll-like receptor 4 [K10160]
TLR9 (101520893): toll-like receptor 9 [K10161]
101529904: transforming growth factor beta-1 proprotein-like [K13375]
TGFB1 (101533379): transforming growth factor beta-1 proprotein [K13375]
TGFB2 (101516556): transforming growth factor beta-2 proprotein isoform X1 [K13376]
TGFB3 (101525102): transforming growth factor beta-3 proprotein [K13377]
101532088: hemoglobin subunit alpha [K13822]
101529379: hemoglobin subunit beta [K13823]
101528497: C-C motif chemokine 2 [K14624]
THBS1 (101521365): thrombospondin-1 [K16857]

The pathway described above: Malaria - Ochotona princeps (American pika)
KEGG pathway opi05144
Class: Human Diseases > Infectious disease: parasitic
